Pathway: Phosphotransferase system (PTS) - Pseudomonas orientalis
KEGG pathway poi02060
Organism: Pseudomonas orientalis (Prokaryotes > Bacteria > other Gammaproteobacteria > Pseudomonas)
Genes are placed on KEGG's reference pathway by orthology. The organism may not use every step.
Only part of this genome's gene assignments is listed here.
Class: Environmental Information Processing > Membrane transport

The phosphoenolpyruvate (PEP)-dependent phosphotransferase system (PTS) is a major mechanism used by bacteria for uptake of carbohydrates, particularly hexoses, hexitols, and disaccharides, where the source of energy is from PEP. The PTS consists of two general components, enzyme I (EI) and histidine phosphocarrier protein (HPr), and of membrane-bound sugar specific permeases (enzymes II). Each enzyme II (EII) complex consists of one or two hydrophobic integral membrane domains (domains C and D) and two hydrophilic domains (domains A and B). EII complexes may exist as distinct proteins or as a single multidomain protein. The PTS catalyzes the uptake of carbohydrates and their conversion into their respective phosphoesters during transport. There are four successive phosphoryl transfers in the PTS. Initial autophosphorylation of EI, using PEP as a substrate, is followed by transfer of the phosphoryl group from EI to HPr. EIIA catalyzes the self-phosphoryl transfer from HPr after which the phosphoryl group is transferred to histidine or cysteine residues of EIIB. The sugar is transported through the membrane-bound EIIC and is phosphorylated by the appropriate sugar-specific EIIB.

[Interactions and regulation (reference wiring, genes placed by orthology)]
BOP93_03870 [fruB]/BOP93_21130 [fruB]/BOP93_21170 [fruB] activates BOP93_03880 [fruA] by phosphorylation.
BOP93_03875 [fruK] is linked to beta-D-Fructose 1,6-bisphosphate (relation type not given).
N-Acetyl-D-glucosamine is linked to BOP93_21135 [nagE] (relation type not given).
BOP93_21135 [nagE] is linked to N-Acetyl-D-glucosamine 6-phosphate (relation type not given).
BOP93_24805 [ptsP] activates BOP93_04210 [ptsO] by phosphorylation.
BOP93_04210 [ptsO] activates BOP93_04220 [ptsN] by phosphorylation.
Nitrogen is linked to BOP93_04220 [ptsN] (relation type not given).
alpha,alpha-Trehalose is linked to BOP93_21185 [treB] (relation type not given).
BOP93_21185 [treB] is linked to alpha,alpha'-Trehalose 6-phosphate (relation type not given).
Cellobiose/Chitobiose is linked to BOP93_10840 [celB] (relation type not given).
BOP93_10840 [celB] is linked to N,N'-Diacetylchitobiose 6'-phosphate/6-Phospho-beta-D-glucosyl-(1,4)-D-glucose (relation type not given).

[Genes]
BOP93_03875: 1-phosphofructokinase [K00882; EC 2.7.1.56]
BOP93_10840: PTS sugar transporter subunit IIC [K02761]
BOP93_03880: PTS fructose transporter subunit IIBC [K02770; EC 2.7.1.202]
BOP93_21135: PTS N-acetyl-D-glucosamine transporter [K02804; EC 2.7.1.193]
BOP93_04220: PTS IIA-like nitrogen-regulatory protein PtsN [K02806; EC 2.7.1.-]
BOP93_21185: trehalose permease IIC protein [K02819; EC 2.7.1.201]
BOP93_24805: phosphoenolpyruvate--protein phosphotransferase [K08484; EC 2.7.3.9]
BOP93_04210: phosphocarrier protein HPr [K08485]
BOP93_03870: phosphoenolpyruvate--protein phosphotransferase [K23993; EC 2.7.3.9, 2.7.1.202]
BOP93_21130: phosphoenolpyruvate--protein phosphotransferase [K23993; EC 2.7.3.9, 2.7.1.202]
BOP93_21170: phosphoenolpyruvate--protein phosphotransferase [K23993; EC 2.7.3.9, 2.7.1.202]
